Selenocompound metabolism - Turicibacter sanguinis
KEGG pathway tsg00450
Organism: Turicibacter sanguinis (Prokaryotes > Bacteria > other Bacillota > Turicibacter)
Genes are placed on KEGG's reference pathway by orthology. The organism may not use every step.
Class: Metabolism > Metabolism of other amino acids

Reactions:
  L-Selenocysteine => L-Alanine + Hydrogen selenide. L-Selenocysteine + Reduced acceptor <=> Hydrogen selenide + L-Alanine + Acceptor (R03599, EC 4.4.1.16). Catalysed by cysteine desulfurase / selenocysteine lyase: HLK68_08855.
  L-Selenomethionine => Selenomethionyl-tRNA(Met). ATP + L-Selenomethionine + tRNA(Met) <=> AMP + Diphosphate + Selenomethionyl-tRNA(Met) (R04773, EC 6.1.1.10). Catalysed by methionyl-tRNA synthetase: metG (HLK68_03195).
  Selenite => Hydrogen selenide. Hydrogen selenide + 3 NADP+ + 3 H2O <=> Selenite + 3 NADPH + 5 H+ (R03596, EC 1.8.1.9). Catalysed by thioredoxin reductase (NADPH): HLK68_01680, trxB (HLK68_06945).
  Methylselenic acid => Methaneselenol. 2 NADPH + 2 H+ + Methylselenic acid <=> 2 NADP+ + 2 H2O + Methaneselenol (R09372, EC 1.8.1.9). Catalysed by thioredoxin reductase (NADPH): HLK68_01680, trxB.
